L-proline biosynthesis in Chryseobacterium soldanellicola

Class: Amino-acid biosynthesis. Proteins placed by automatic annotation (unreviewed entries).

Sub-pathway: L-proline from L-glutamate 5-semialdehyde
Step 1 of 1: pyrroline-5-carboxylate reductase (EC 1.5.1.2). Genes: proC (SAMN05421664_2512, A0A1H1DJI2)
  L-proline + NADP(+) = (S)-1-pyrroline-5-carboxylate + NADPH + 2 H(+) [RHEA:14109]
  L-proline + NAD(+) = (S)-1-pyrroline-5-carboxylate + NADH + 2 H(+) [RHEA:14105]

Not placed at a step:
Other members. Genes: SAMN05421664_2838 (A0A1H1EA91)
